# Cell cycle organisation > mitosis and meiosis > meiotic recombination > meiotic double strand break initiation > meiotic topoisomerase-VI complex > accessory component MIDGET

Organism: Brassica napus
Source: MapMan bin assignment (PLAZA 5.0)

Genes assigned to this bin (4):
A09p06430 C09p07160 C07p43080 A06p35430

Identifier: 13.3.5.2.1.3
Parent bin: Cell cycle organisation > mitosis and meiosis > meiotic recombination > meiotic double strand break initiation > meiotic topoisomerase-VI complex
